Organism: Solanum tuberosum
Source: MapMan bin assignment (Mercator4 v7, UniTato)

Genes assigned to this bin (1):
- Soltu.DM.09G020370

MapMan bin: Chromatin organisation > post-translational histone modification > histone methylation > JmjC-domain histone demethylase activities > histone demethylase *(PKDM12b)
Identifier: 11.3.1.4.10
Parent bin: Chromatin organisation > post-translational histone modification > histone methylation > JmjC-domain histone demethylase activities
